Glycerophospholipid metabolism in Microbacterium aurantiacum

Class: Membrane lipid metabolism. Proteins placed by automatic annotation (unreviewed entries).

Member: glycerol-3-phosphate dehydrogenase [NAD(P)(+)] (EC 1.1.1.94); glycerol-3-phosphate dehydrogenase (NAD(+)) (EC 1.1.1.8). Genes: gpsA (XI38_10955, A0A0M8MN09)
  sn-glycerol 3-phosphate + NAD(+) = dihydroxyacetone phosphate + NADH + H(+) [RHEA:11092]
  sn-glycerol 3-phosphate + NADP(+) = dihydroxyacetone phosphate + NADPH + H(+) [RHEA:11096]
